Organism: Bradyrhizobium valentinum. Proteins placed by automatic annotation (unreviewed entries).

Other members. Genes: CP49_18635 (A0A0R3KKX2), CP49_17935 (A0A0R3KVV5), CP49_18630 (A0A0R3L9X9), CP49_18745 (A0A0R3LHK3)

Pathway: Fe-Mo cofactor biosynthesis (cofactor biosynthesis) in Bradyrhizobium valentinum.
